Organism: Oryza sativa Kitaake
Source: MapMan bin assignment (PLAZA 5.0)

Genes assigned to this bin (1):
- OsKitaake01g269600

MapMan bin: Coenzyme metabolism > phylloquinone biosynthesis > 1,4-dihydroxy-2-naphthoyl-CoA synthase (MenB/DHNS)
Identifier: 7.14.5
Parent bin: Coenzyme metabolism > phylloquinone biosynthesis
